Archaeal ribosomal proteins in Methylomagnum ishizawai RS11D-Pr

Genome GCF_019670005.1 (Gammaproteobacteria); 1 of 33 orthologous groups present.

- RPS27A, Ribosomal protein S27E (COG2051): K5658_RS10590 (WP_221063112.1, 632 aa)
Not found in this genome: Rpl7Ae (COG1358), RPP1A (COG2058), RPL13 (COG4352), RPL14A (COG2163), RPL15A (COG1632), RPL18A (COG1727), RPL19A (COG2147), RPL20A (COG2157), RPL21A (COG2139), RPL24A (COG2075), RPL30E (COG1911), RPL31A (COG2097), Rpl32e (COG1717), RPL34A (COG2174), Rpl35A (COG2451), RPL43A (COG1997), RPL37A (COG2126), RPL39 (COG2167), RPL40A (COG1552), RPL42A (COG1631), RPS3A (COG1890), RPS4A (COG1471), RPS6A (COG2125), RPS8A (COG2007), RPS17A (COG1383), RPS19A (COG2238), RPS24A (COG2004), RPS25 (COG4901), RPS26B (COG4830), RPS27ae (COG1998), RPS28A (COG2053), RPS30 (COG4919)
